Pathway: Nicotinate and nicotinamide metabolism - Fretibacterium fastidiosum
KEGG pathway sbr00760
Organism: Fretibacterium fastidiosum (Prokaryotes > Bacteria > Synergistota > Fretibacterium)
Projected from a reference pathway through KEGG orthologs, so not all of it need apply to this organism.
Only part of this genome's gene assignments is listed here.
Class: Metabolism > Metabolism of cofactors and vitamins

[Reactions]
  Nicotinate D-ribonucleotide => Nicotinate D-ribonucleoside. Nicotinate D-ribonucleotide + H2O <=> Nicotinate D-ribonucleoside + Orthophosphate (R03346, EC 3.1.3.5). Catalysed by 5'-nucleotidase / UDP-sugar diphosphatase: SY1_15220.
  Nicotinate D-ribonucleoside <=> Nicotinate. Nicotinate D-ribonucleoside + Orthophosphate <=> Nicotinate + alpha-D-Ribose 1-phosphate + H+ (R02295, EC 2.4.2.1). Catalysed by purine-nucleoside phosphorylase: SY1_11580.
  Nicotinamide => Nicotinate. Nicotinamide + H2O <=> Nicotinate + Ammonia (R01268, EC 3.5.1.19). Catalysed by nicotinamidase/pyrazinamidase: SY1_07020.
  NAD+ => NADP+. ATP + NAD+ <=> ADP + NADP+ (R00104, EC 2.7.1.23). Catalysed by NAD+ kinase: SY1_00690.
  Nicotinamide D-ribonucleotide => Nicotinamide-beta-riboside. Nicotinamide D-ribonucleotide + H2O <=> Nicotinamide-beta-riboside + Orthophosphate (R02323, EC 3.1.3.5). Catalysed by 5'-nucleotidase / UDP-sugar diphosphatase: SY1_15220.
  Nicotinamide-beta-riboside <=> Nicotinamide. Nicotinamide-beta-riboside + Orthophosphate <=> Nicotinamide + alpha-D-Ribose 1-phosphate (R02294, EC 2.4.2.1). Catalysed by purine-nucleoside phosphorylase: SY1_11580.
